L-cysteine biosynthesis in Kribbella albertanoniae

Class: Amino-acid biosynthesis. Proteins placed by automatic annotation (unreviewed entries).

Sub-pathway: L-cysteine from L-homocysteine and L-serine
Step 1 of 2: cystathionine beta-synthase (EC 4.2.1.22). Genes: E1261_09130 (A0A4R4Q9Y7)
  L-homocysteine + L-serine = L,L-cystathionine + H2O [RHEA:10112]
